Sesquiterpenoid and triterpenoid biosynthesis - Lignipirellula cremea
KEGG pathway lcre00909
Organism: Lignipirellula cremea (Prokaryotes > Bacteria > Planctomycetota > Lignipirellula)
Derived from the reference map by orthology, which does not show that the pathway is active here.
Class: Metabolism > Metabolism of terpenoids and polyketides

Reactions
Squalene <=> Diploptene (R07322, EC 5.4.99.17). Catalysed by squalene-hopene/tetraprenyl-beta-curcumene cyclase: Pla8534_14350, sqhC (Pla8534_20930), shc (Pla8534_22350).
Squalene => Diplopterol. Squalene + H2O <=> Diplopterol (R07323, EC 4.2.1.129). Catalysed by squalene-hopene/tetraprenyl-beta-curcumene cyclase: Pla8534_14350, sqhC, shc.
